# Exopolysaccharide biosynthesis - Paraclostridium bifermentans
KEGG pathway pbif00543
Organism: Paraclostridium bifermentans (Prokaryotes > Bacteria > Clostridia > Paraclostridium)
Genes are placed on KEGG's reference pathway by orthology. The organism may not use every step.
Only part of this genome's gene assignments is listed here.
Class: Metabolism > Glycan biosynthesis and metabolism

Extracellular polysaccharides or exopolysaccharides (EPS) are diverse macromolecules synthesized by microorganisms and secreted into the surrounding environment. Major parts of biofilms for bacterial communities are formed by exopolysaccharides, such as colonic acid, alginate, Psl polysaccharide, poly-N-acetyl-glucosamine and vibrio polysaccharide. Other examples of EPSs include amylovoran and stewartan in plant-pathogenic bacteria, as well as industrially used xanthan.

## Genes
* cysE (KXZ80_06695): serine O-acetyltransferase [K00640; EC 2.3.1.30]
